LPS lipid A biosynthesis in Furfurilactobacillus rossiae DSM 15814

Class: Bacterial outer membrane biogenesis. Proteins placed by automatic annotation (unreviewed entries).

Member: glucosamine-1-phosphate N-acetyltransferase (EC 2.3.1.157); UDP-N-acetylglucosamine diphosphorylase (EC 2.7.7.23). Genes: glmU (FD35_GL002456, A0A0R1RNF7)
  alpha-D-glucosamine 1-phosphate + acetyl-CoA = N-acetyl-alpha-D-glucosamine 1-phosphate + CoA + H(+) [RHEA:13725]
  N-acetyl-alpha-D-glucosamine 1-phosphate + UTP + H(+) = UDP-N-acetyl-alpha-D-glucosamine + diphosphate [RHEA:13509]
